A KEGG organism pathway
Organism: Acinetobacter dispersus (Prokaryotes > Bacteria > other Gammaproteobacteria > Acinetobacter)
Genes are placed on KEGG's reference pathway by orthology. The organism may not use every step.
Only part of this genome's gene assignments is listed here.

Reaction sequence 1
1) D-Fructose 6-phosphate + D-Glyceraldehyde 3-phosphate <=> D-Erythrose 4-phosphate + D-Xylulose 5-phosphate (R01067, EC 2.2.1.1). Catalysed by transketolase: tkt (FPL17_06860).
2) D-Erythrose 4-phosphate + D-Fructose 6-phosphate <=> Sedoheptulose 7-phosphate + D-Glyceraldehyde 3-phosphate. Sedoheptulose 7-phosphate + D-Glyceraldehyde 3-phosphate <=> D-Erythrose 4-phosphate + D-Fructose 6-phosphate (R08575, EC 2.2.1.2). Catalysed by transaldolase: tal (FPL17_07515).
3) Sedoheptulose 7-phosphate + D-Glyceraldehyde 3-phosphate <=> D-Ribose 5-phosphate + D-Xylulose 5-phosphate (R01641, EC 2.2.1.1). Catalysed by transketolase: tkt.
4) D-Xylulose 5-phosphate <=> D-Ribulose 5-phosphate. D-Ribulose 5-phosphate <=> D-Xylulose 5-phosphate (R01529, EC 5.1.3.1). Catalysed by ribulose-phosphate 3-epimerase: FPL17_10865.
5) D-Ribulose 5-phosphate <=> D-Ribose 5-phosphate. D-Ribose 5-phosphate <=> D-Ribulose 5-phosphate (R01056, EC 5.3.1.6). Catalysed by ribose 5-phosphate isomerase A: rpiA (FPL17_04565).

Reaction sequence 2 (genes listed for only part of it)
1) beta-D-Glucose 6-phosphate => D-Glucono-1,5-lactone 6-phosphate. Reaction R02736 or R10907.
2) D-Glucono-1,5-lactone 6-phosphate => 6-Phospho-D-gluconate. Reaction R02035.
3) 6-Phospho-D-gluconate => D-Ribulose 5-phosphate. Reaction R01528 or R10221.
4) D-Ribulose 5-phosphate <=> D-Xylulose 5-phosphate. Reaction R01529 (FPL17_10865), as in step 4 of reaction sequence 1.
5) From the product of step 3: D-Ribulose 5-phosphate <=> D-Ribose 5-phosphate. Reaction R01056 (rpiA), as in step 5 of reaction sequence 1.
6) D-Ribose 5-phosphate + D-Xylulose 5-phosphate <=> Sedoheptulose 7-phosphate + D-Glyceraldehyde 3-phosphate. Reaction R01641 (tkt), as in step 3 of reaction sequence 1.
7) Sedoheptulose 7-phosphate + D-Glyceraldehyde 3-phosphate <=> D-Erythrose 4-phosphate + D-Fructose 6-phosphate. Reaction R08575 (tal), as in step 2 of reaction sequence 1.
8) D-Erythrose 4-phosphate + D-Xylulose 5-phosphate <=> D-Fructose 6-phosphate + D-Glyceraldehyde 3-phosphate. Reaction R01067 (tkt), as in step 1 of reaction sequence 1.
9) D-Fructose 6-phosphate <=> alpha-D-Glucose 6-phosphate. alpha-D-Glucose 6-phosphate <=> D-Fructose 6-phosphate (R13199, EC 5.3.1.9). Catalysed by glucose-6-phosphate isomerase: FPL17_13870.
10) alpha-D-Glucose 6-phosphate <=> beta-D-Glucose 6-phosphate (R02739, EC 5.3.1.9). Catalysed by glucose-6-phosphate isomerase: FPL17_13870.

Further reactions
  D-Fructose 1,6-bisphosphate <=> D-Glyceraldehyde 3-phosphate. D-Fructose 1,6-bisphosphate <=> Glycerone phosphate + D-Glyceraldehyde 3-phosphate (R01068, EC 4.1.2.13). Catalysed by fructose-bisphosphate aldolase, class II: FPL17_04140.
  D-Ribose 5-phosphate <=> 5-Phospho-alpha-D-ribose 1-diphosphate. ATP + D-Ribose 5-phosphate <=> AMP + 5-Phospho-alpha-D-ribose 1-diphosphate (R01049, EC 2.7.6.1). Catalysed by ribose-phosphate pyrophosphokinase: FPL17_10070.
  D-Fructose 1,6-bisphosphate => D-Fructose 6-phosphate. D-Fructose 1,6-bisphosphate + H2O <=> D-Fructose 6-phosphate + Orthophosphate (R00762, EC 3.1.3.11). Catalysed by fructose-1,6-bisphosphatase I: FPL17_08330.
  alpha-D-Glucose 6-phosphate <=> beta-D-Fructose 6-phosphate (R02740, EC 5.3.1.9). Catalysed by glucose-6-phosphate isomerase: FPL17_13870.
  D-Gluconic acid <=> 2-Keto-D-gluconic acid. D-Gluconic acid + NADP+ <=> 2-Keto-D-gluconic acid + NADPH + H+ (R01739, EC 1.1.1.215). Catalysed by glyoxylate/hydroxypyruvate/2-ketogluconate reductase: FPL17_01735.
  alpha-D-Ribose 1-phosphate <=> D-Ribose 5-phosphate (R01057, EC 5.4.2.2). Catalysed by phosphomannomutase / phosphoglucomutase: FPL17_09820.
  D-Glucose => D-Glucono-1,5-lactone. D-Glucose + Ubiquinone <=> D-Glucono-1,5-lactone + Ubiquinol (R06620, EC 1.1.5.2). Catalysed by quinoprotein glucose dehydrogenase: FPL17_17960.

The pathway described above: Pentose phosphate pathway - Acinetobacter dispersus
KEGG pathway ads00030
Class: Metabolism > Carbohydrate metabolism

Modules complete in this genome
  PRPP biosynthesis, ribose-5P => PRPP (M00005)
  Pentose phosphate pathway, non-oxidative phase, fructose-6P => ribose-5P (M00007)
